AMP biosynthesis via de novo pathway in Microbulbifer rhizosphaerae

Class: Purine metabolism. Proteins placed by automatic annotation (unreviewed entries).

Sub-pathway: AMP from IMP
Step 1 of 2: adenylosuccinate synthase (EC 6.3.4.4). Genes: purA (FHS09_001802, A0A7W4Z8V0)
  IMP + L-aspartate + GTP = N(6)-(1,2-dicarboxyethyl)-AMP + GDP + phosphate + 2 H(+) [RHEA:15753]
Step 2 of 2: adenylosuccinate lyase (EC 4.3.2.2). Genes: FHS09_000840 (A0A7W4Z7Y8)
  N(6)-(1,2-dicarboxyethyl)-AMP = fumarate + AMP [RHEA:16853]
  (2S)-2-[5-amino-1-(5-phospho-beta-D-ribosyl)imidazole-4-carboxamido]succinate = 5-amino-1-(5-phospho-beta-D-ribosyl)imidazole-4-carboxamide + fumarate [RHEA:23920]
